Organism: Sphingomonas rubra. Proteins placed by automatic annotation (unreviewed entries).

Sub-pathway: glycolate from 2-phosphoglycolate
Step 1 of 1: phosphoglycolate phosphatase (EC 3.1.3.18). Genes: SAMN04488241_102207 (A0A1I5QQJ4)
  2-phosphoglycolate + H2O = glycolate + phosphate [RHEA:14369]

Pathway: glycolate biosynthesis (organic acid metabolism) in Sphingomonas rubra.
